Acetyl-CoA biosynthesis in Pseudoxanthomonas wuyuanensis

Class: Metabolic intermediate biosynthesis. Proteins placed by automatic annotation (unreviewed entries).

Sub-pathway: acetyl-CoA from acetate
Step 1 of 2: acetate kinase (EC 2.7.2.1). Genes: ackA (SAMN06296416_101861, A0A286CZD1)
  acetate + ATP = acetyl phosphate + ADP [RHEA:11352]
